A KEGG organism pathway
Organism: Neobacillus cucumis (Prokaryotes > Bacteria > Bacilli > Neobacillus)
Derived from the reference map by orthology, which does not show that the pathway is active here.
Only part of this genome's gene assignments is listed here.

[Reaction sequence 1]
Step 1: L-Methionine => S-Adenosyl-L-methionine. Orthophosphate + Diphosphate + S-Adenosyl-L-methionine <=> ATP + L-Methionine + H2O (R00177, EC 2.5.1.6). Catalysed by S-adenosylmethionine synthetase: metK (QNK12_24745).
Step 2: S-Adenosyl-L-methionine => S-Adenosylmethioninamine. S-Adenosyl-L-methionine + H+ <=> S-Adenosylmethioninamine + CO2 (R00178, EC 4.1.1.50). Catalysed by S-adenosylmethionine decarboxylase: speD (QNK12_24190), speD (QNK12_24650).
Step 3: S-Adenosylmethioninamine => 5'-Methylthioadenosine. S-Adenosylmethioninamine + Putrescine <=> 5'-Methylthioadenosine + Spermidine (R01920, EC 2.5.1.16). Catalysed by spermidine synthase: speE (QNK12_30475).
Step 4: 5'-Methylthioadenosine => 5-Methylthio-D-ribose. 5'-Methylthioadenosine + H2O <=> Adenine + 5-Methylthio-D-ribose (R01401, EC 3.2.2.9). Catalysed by adenosylhomocysteine nucleosidase: mtnN (QNK12_23495).
Step 5: 5-Methylthio-D-ribose => S-Methyl-5-thio-D-ribose 1-phosphate. ATP + 5-Methylthio-D-ribose <=> ADP + S-Methyl-5-thio-D-ribose 1-phosphate (R04143, EC 2.7.1.100). Catalysed by 5-methylthioribose kinase: mtnK (QNK12_07975).
- Alternative to steps 4-5: 5'-Methylthioadenosine => S-Methyl-5-thio-D-ribose 1-phosphate. 5'-Methylthioadenosine + Orthophosphate <=> Adenine + S-Methyl-5-thio-D-ribose 1-phosphate (R01402, EC 2.4.2.28). Catalysed by purine-nucleoside/S-methyl-5'-thioadenosine phosphorylase / adenosine deaminase: pgeF (QNK12_08700).
Step 6: S-Methyl-5-thio-D-ribose 1-phosphate <=> S-Methyl-5-thio-D-ribulose 1-phosphate (R04420, EC 5.3.1.23). Catalysed by methylthioribose-1-phosphate isomerase: mtnA (QNK12_16945).
Step 7: S-Methyl-5-thio-D-ribulose 1-phosphate => 2,3-Diketo-5-methylthiopentyl-1-phosphate. S-Methyl-5-thio-D-ribulose 1-phosphate <=> 2,3-Diketo-5-methylthiopentyl-1-phosphate + H2O (R07392, EC 4.2.1.109). Catalysed by methylthioribulose-1-phosphate dehydratase: QNK12_07995.
Step 8: 2,3-Diketo-5-methylthiopentyl-1-phosphate <=> 2-Hydroxy-3-keto-5-methylthiopentenyl-1-phosphate (R07393, EC 5.3.2.5). Catalysed by 2,3-diketo-5-methylthiopentyl-1-phosphate enolase: mtnW (QNK12_07985).
Step 9: 2-Hydroxy-3-keto-5-methylthiopentenyl-1-phosphate => 1,2-Dihydroxy-5-(methylthio)pent-1-en-3-one. 2-Hydroxy-3-keto-5-methylthiopentenyl-1-phosphate + H2O <=> 1,2-Dihydroxy-5-(methylthio)pent-1-en-3-one + Orthophosphate (R07394, EC 3.1.3.87). Catalysed by 2-hydroxy-3-keto-5-methylthiopentenyl-1-phosphate phosphatase: QNK12_07990.
Step 10: 1,2-Dihydroxy-5-(methylthio)pent-1-en-3-one => 4-Methylthio-2-oxobutanoic acid. 1,2-Dihydroxy-5-(methylthio)pent-1-en-3-one + Oxygen <=> 4-Methylthio-2-oxobutanoic acid + Formate (R07364, EC 1.13.11.54). Catalysed by 1,2-dihydroxy-3-keto-5-methylthiopentene dioxygenase: QNK12_08000.
Step 11: 4-Methylthio-2-oxobutanoic acid <=> L-Methionine. L-Glutamine + 4-Methylthio-2-oxobutanoic acid <=> 2-Oxoglutaramate + L-Methionine (R12507, EC 2.6.1.117). Catalysed by L-glutamine---4-(methylsulfanyl)-2-oxobutanoate aminotransferase: QNK12_07980.

[Reaction sequence 2 (genes listed for only part of it)]
Step 1: L-Aspartate => 4-Phospho-L-aspartate. ATP + L-Aspartate <=> ADP + 4-Phospho-L-aspartate (R00480, EC 2.7.2.4). Catalysed by aspartate kinase: dapG (QNK12_09185), QNK12_20480, QNK12_24035.
Step 2: 4-Phospho-L-aspartate => L-Aspartate 4-semialdehyde. L-Aspartate 4-semialdehyde + Orthophosphate + NADP+ <=> 4-Phospho-L-aspartate + NADPH + H+ (R02291, EC 1.2.1.11). Catalysed by aspartate-semialdehyde dehydrogenase: asd (QNK12_09180).
Step 3: L-Aspartate 4-semialdehyde <=> L-Homoserine. L-Homoserine + NAD+ <=> L-Aspartate 4-semialdehyde + NADH + H+ (R01773, EC 1.1.1.3). Catalysed by homoserine dehydrogenase: QNK12_05130, QNK12_05165, QNK12_25225, QNK12_27765. Alternatively: L-Homoserine + NADP+ <=> L-Aspartate 4-semialdehyde + NADPH + H+ (R01775, EC 1.1.1.3). Catalysed by homoserine dehydrogenase: QNK12_05130, QNK12_05165, QNK12_25225, QNK12_27765.
Step 4: L-Homoserine <=> O-Succinyl-L-homoserine. Succinyl-CoA + L-Homoserine <=> CoA + O-Succinyl-L-homoserine (R01777, EC 2.3.1.46). Catalysed by homoserine O-acetyltransferase/O-succinyltransferase: QNK12_13235; homoserine O-succinyltransferase/O-acetyltransferase: metA (QNK12_21570).
Step 5: O-Succinyl-L-homoserine => L-Cystathionine. O-Succinyl-L-homoserine + L-Cysteine <=> L-Cystathionine + Succinate (R03260, EC 2.5.1.48). Catalysed by cystathionine gamma-synthase: QNK12_05125, QNK12_25785, QNK12_27775.
Step 6: From the product of step 3: L-Homoserine => O-Phospho-L-homoserine. ATP + L-Homoserine <=> ADP + O-Phospho-L-homoserine (R01771, EC 2.7.1.39). Catalysed by homoserine kinase: thrB (QNK12_25220).
Step 7: O-Phospho-L-homoserine => L-Cystathionine. Reaction R13363.
Step 8: L-Cystathionine => L-Homocysteine. L-Cystathionine + H2O <=> L-Homocysteine + Ammonia + Pyruvate (R01286, EC 4.4.1.13). Catalysed by cysteine-S-conjugate beta-lyase: metC (QNK12_25790); cysteine-S-conjugate beta-lyase: QNK12_17820, QNK12_29090.
Step 9: L-Homocysteine => L-Methionine. 5-Methyltetrahydrofolate + L-Homocysteine <=> Tetrahydrofolate + L-Methionine (R00946, EC 2.1.1.13). Catalysed by 5-methyltetrahydrofolate--homocysteine methyltransferase: metH (QNK12_25800); methionine synthase / methylenetetrahydrofolate reductase (NADH): QNK12_25795. Alternatively: 5-Methyltetrahydropteroyltri-L-glutamate + L-Homocysteine <=> Tetrahydropteroyltri-L-glutamate + L-Methionine (R04405, EC 2.1.1.14). Catalysed by 5-methyltetrahydropteroyltriglutamate--homocysteine methyltransferase: QNK12_14140, metE (QNK12_27635).

[Reaction sequence 3]
Step 1: L-Serine <=> O-Acetyl-L-serine. L-Serine + Acetyl-CoA <=> O-Acetyl-L-serine + CoA (R00586, EC 2.3.1.30). Catalysed by serine O-acetyltransferase: cysE (QNK12_00560).
Step 2: O-Acetyl-L-serine + Hydrogen sulfide => L-Cysteine. O-Acetyl-L-serine + Hydrogen sulfide <=> L-Cysteine + Acetate (R00897, EC 2.5.1.47). Catalysed by cysteine synthase: cysK (QNK12_00400), cysK (QNK12_11105).

[Reaction sequence 4 (genes listed for only part of it)]
Step 1: L-Methionine => S-Adenosyl-L-methionine. Reaction R00177 (metK), as in step 1 of reaction sequence 1.
Step 2: S-Adenosyl-L-methionine => S-Adenosyl-L-homocysteine. Reaction R10404.
Step 3: S-Adenosyl-L-homocysteine => S-Ribosyl-L-homocysteine. S-Adenosyl-L-homocysteine + H2O <=> S-Ribosyl-L-homocysteine + Adenine (R00194, EC 3.2.2.9). Catalysed by adenosylhomocysteine nucleosidase: mtnN.
Step 4: S-Ribosyl-L-homocysteine => L-Homocysteine. S-Ribosyl-L-homocysteine <=> (S)-4,5-Dihydroxypentane-2,3-dione + L-Homocysteine (R01291, EC 4.4.1.21). Catalysed by S-ribosylhomocysteine lyase: QNK12_24880.
Step 5: L-Homocysteine => L-Cystathionine. O-Acetyl-L-serine + L-Homocysteine <=> L-Cystathionine + Acetate (R10305, EC 2.5.1.134). Catalysed by cystathionine beta-synthase (O-acetyl-L-serine): cysK (QNK12_23490).
Step 6: L-Cystathionine <=> L-Cysteine. L-Cystathionine + H2O <=> L-Cysteine + Ammonia + 2-Oxobutanoate (R01001, EC 4.4.1.1). Catalysed by cystathionine gamma-lyase / homocysteine desulfhydrase: QNK12_23485.

[Further reactions]
- S-Adenosyl-L-methionine => S-Adenosyl-L-homocysteine. S-Adenosyl-L-methionine + DNA cytosine <=> S-Adenosyl-L-homocysteine + 5-Methylcytosine in DNA (R04858, EC 2.1.1.37). Catalysed by DNA (cytosine-5)-methyltransferase 1: QNK12_15165.
- L-Methionine => Methanethiol. L-Methionine + H2O <=> Methanethiol + Ammonia + 2-Oxobutanoate (R00654, EC 4.4.1.11). Catalysed by methionine-gamma-lyase: megL (QNK12_24465).
- Methanethiol => L-Methionine. O-Acetyl-L-homoserine + Methanethiol <=> L-Methionine + Acetate (R00651, EC 2.5.1.49). Catalysed by O-acetylhomoserine (thiol)-lyase: QNK12_26340.
- 1,2-Dihydroxy-5-(methylthio)pent-1-en-3-one => 3-(Methylthio)propanoate. 1,2-Dihydroxy-5-(methylthio)pent-1-en-3-one + Oxygen <=> 3-(Methylthio)propanoate + Formate + CO (R07363, EC 1.13.11.53). Catalysed by 1,2-dihydroxy-3-keto-5-methylthiopentene dioxygenase: QNK12_08000.
- L-Homocysteine => L-Methionine. S-Methyl-L-methionine + L-Homocysteine <=> 2 L-Methionine (R11063, EC 2.1.1.10). Catalysed by homocysteine S-methyltransferase: mmuM (QNK12_05145).
- L-Homoserine => O-Acetyl-L-homoserine. Acetyl-CoA + L-Homoserine <=> CoA + O-Acetyl-L-homoserine (R01776, EC 2.3.1.31). Catalysed by homoserine O-acetyltransferase/O-succinyltransferase: QNK12_13235; homoserine O-succinyltransferase/O-acetyltransferase: metA.
- O-Acetyl-L-homoserine => L-Homocysteine. O-Acetyl-L-homoserine + Hydrogen sulfide <=> L-Homocysteine + Acetate (R01287, EC 2.5.1.49). Catalysed by O-acetylhomoserine (thiol)-lyase: QNK12_26340.
- O-Acetyl-L-homoserine => L-Homocysteine. O-Acetyl-L-homoserine + Thiosulfate + Thioredoxin + H+ <=> L-Homocysteine + Sulfite + Thioredoxin disulfide + Acetate (R02026). Catalysed by cystathionine gamma-synthase: QNK12_05125, QNK12_25785, QNK12_27775; O-acetylhomoserine (thiol)-lyase: QNK12_26340.
- O-Acetyl-L-homoserine => L-Cystathionine. O-Acetyl-L-homoserine + L-Cysteine <=> L-Cystathionine + Acetate (R03217, EC 2.5.1.48). Catalysed by cystathionine gamma-synthase: QNK12_05125, QNK12_25785, QNK12_27775.
- O-Succinyl-L-homoserine => 2-Oxobutanoate. O-Succinyl-L-homoserine + H2O <=> 2-Oxobutanoate + Succinate + Ammonia (R00999, EC 2.5.1.48). Catalysed by cystathionine gamma-synthase: QNK12_05125, QNK12_25785, QNK12_27775.
- 2-Oxobutanoate <=> (S)-2-Aminobutanoate. (S)-2-Aminobutanoate + 2-Oxoglutarate <=> 2-Oxobutanoate + L-Glutamate (R10991, EC 2.6.1.42). Catalysed by branched-chain amino acid aminotransferase: QNK12_04690.
- O-Succinyl-L-homoserine => L-Homocysteine. O-Succinyl-L-homoserine + Hydrogen sulfide <=> L-Homocysteine + Succinate (R01288, EC 2.5.1.48). Catalysed by cystathionine gamma-synthase: QNK12_05125, QNK12_25785, QNK12_27775.
- L-Cysteine <=> Pyruvate. L-Cysteine + H2O <=> Hydrogen sulfide + Pyruvate + Ammonia (R00782, EC 4.4.1.1, 4.4.1.13). Catalysed by cysteine-S-conjugate beta-lyase: metC; cysteine-S-conjugate beta-lyase: QNK12_17820, QNK12_29090; cystathionine gamma-lyase / homocysteine desulfhydrase: QNK12_23485.
- 3-Sulfino-L-alanine => 3-Sulfinylpyruvate. 3-Sulfino-L-alanine + 2-Oxoglutarate <=> 3-Sulfinylpyruvate + L-Glutamate (R02619, EC 2.6.1.1). Catalysed by aspartate aminotransferase: QNK12_21835; aspartate aminotransferase: QNK12_04450.
- Mercaptopyruvate => 3-Mercaptolactate. 3-Mercaptolactate + NAD+ <=> Mercaptopyruvate + NADH + H+ (R03104, EC 1.1.1.27). Catalysed by L-lactate dehydrogenase: QNK12_23015.
- Mercaptopyruvate => Pyruvate. Mercaptopyruvate + Thioredoxin <=> Hydrogen sulfide + Pyruvate + Thioredoxin disulfide (R03105, EC 2.8.1.2). Catalysed by thiosulfate/3-mercaptopyruvate sulfurtransferase: QNK12_21645.
- L-Cysteine <=> Mercaptopyruvate. L-Cysteine + 2-Oxoglutarate <=> Mercaptopyruvate + Glutamate (R00896, EC 2.6.1.1). Catalysed by aspartate aminotransferase: QNK12_21835; aspartate aminotransferase: QNK12_04450.
- L-Cysteate <=> 3-Sulfopyruvate. L-Cysteate + 2-Oxoglutarate <=> 3-Sulfopyruvate + L-Glutamate (R02433, EC 2.6.1.1). Catalysed by aspartate aminotransferase: QNK12_21835; aspartate aminotransferase: QNK12_04450.
- L-Cystine => Thiocysteine. L-Cystine + H2O <=> Pyruvate + Ammonia + Thiocysteine (R02408, EC 4.4.1.1, 4.4.1.13). Catalysed by cysteine-S-conjugate beta-lyase: metC; cysteine-S-conjugate beta-lyase: QNK12_17820, QNK12_29090; cystathionine gamma-lyase / homocysteine desulfhydrase: QNK12_23485.
- L-Serine => Dehydroalanine. L-Serine <=> Dehydroalanine + H2O (R00590, EC 4.3.1.17). Catalysed by L-serine dehydratase: sdaAB (QNK12_08905), sdaAA (QNK12_08910), sdaAB (QNK12_19720), sdaAA (QNK12_24820), QNK12_24825.
- O-Phospho-L-serine <=> 3-Phosphonooxypyruvate. O-Phospho-L-serine + 2-Oxoglutarate <=> 3-Phosphonooxypyruvate + L-Glutamate (R04173, EC 2.6.1.52). Catalysed by phosphoserine aminotransferase: serC (QNK12_18670).
- 3-Phosphonooxypyruvate <=> 3-Phospho-D-glycerate. 3-Phospho-D-glycerate + NAD+ <=> 3-Phosphonooxypyruvate + NADH + H+ (R01513, EC 1.1.1.95). Catalysed by D-3-phosphoglycerate dehydrogenase / 2-oxoglutarate reductase: QNK12_19895, QNK12_22065, QNK12_22080, serA (QNK12_25230), QNK12_30915.
- O-Phospho-L-serine => L-Cysteine. O-Phospho-L-serine + Hydrogen sulfide <=> L-Cysteine + Orthophosphate (R07274, EC 2.5.1.47). Catalysed by cysteine synthase: cysK.
- L-Methionine S-oxide => L-Methionine. L-Methionine + Thioredoxin disulfide + H2O <=> L-Methionine S-oxide + Thioredoxin (R02025, EC 1.8.4.14). Catalysed by L-methionine (R)-S-oxide reductase: QNK12_24460.
- (2R)-3-Sulfolactate <=> 3-Sulfopyruvate. (2R)-3-Sulfolactate + NAD+ <=> 3-Sulfopyruvate + NADH + H+ (R07136, EC 1.1.1.37). Catalysed by malate dehydrogenase: mdh (QNK12_19065), mdh (QNK12_24235).

The pathway described above: Cysteine and methionine metabolism - Neobacillus cucumis
KEGG pathway ncm00270
Class: Metabolism > Amino acid metabolism

[Modules complete in this genome]
- Cysteine biosynthesis, serine => cysteine (M00021)
- Methionine salvage pathway (M00034)
- Methionine biosynthesis, aspartate => homoserine => methionine (M00017)
